L-threonine biosynthesis in Nocardioides marinus

Class: Amino-acid biosynthesis. Proteins placed by automatic annotation (unreviewed entries).

Sub-pathway: L-threonine from L-aspartate
Step 1 of 5: aspartate kinase (EC 2.7.2.4). Genes: BKA05_000007 (A0A7Y9YCL8)
  L-aspartate + ATP = 4-phospho-L-aspartate + ADP [RHEA:23776]
Step 2 of 5: aspartate-semialdehyde dehydrogenase (EC 1.2.1.11). Genes: asd (BKA05_000008, A0A7Y9YA79)
  L-aspartate 4-semialdehyde + phosphate + NADP(+) = 4-phospho-L-aspartate + NADPH + H(+) [RHEA:24284]
Step 3 of 5: homoserine dehydrogenase (EC 1.1.1.3). Genes: BKA05_001120 (A0A7Y9YFN5)
  L-homoserine + NAD(+) = L-aspartate 4-semialdehyde + NADH + H(+) [RHEA:15757]
  L-homoserine + NADP(+) = L-aspartate 4-semialdehyde + NADPH + H(+) [RHEA:15761]
Step 4 of 5: homoserine kinase (EC 2.7.1.39). Genes: thrB (BKA05_001122, A0A7Z0C2T0)
  L-homoserine + ATP = O-phospho-L-homoserine + ADP + H(+) [RHEA:13985]
Step 5 of 5: threonine synthase (EC 4.2.3.1). Genes: BKA05_001121 (A0A7Y9YCD0)
  O-phospho-L-homoserine + H2O = L-threonine + phosphate [RHEA:10840]
